Phospholipid metabolism in Photobacterium chitinilyticum

Class: Lipid metabolism. Proteins placed by automatic annotation (unreviewed entries).

Member: acyl phosphate:glycerol-3-phosphate acyltransferase (EC 2.3.1.275). Genes: plsY (EDI28_18915, A0A444JM50)
  an acyl phosphate + sn-glycerol 3-phosphate = a 1-acyl-sn-glycero-3-phosphate + phosphate [RHEA:34075]
Member: phosphate acyltransferase (EC 2.3.1.274). Genes: plsX (EDI28_01755, A0A444JUP5)
  a fatty acyl-[ACP] + phosphate = an acyl phosphate + holo-[ACP] [RHEA:42292]
